N(7)-methylguanine-tRNA biosynthesis in Echinicola strongylocentroti

Class: tRNA modification. Proteins placed by automatic annotation (unreviewed entries).

Member: tRNA (guanine(46)-N(7))-methyltransferase (EC 2.1.1.33). Genes: trmB (DN752_00890, A0A2Z4ICV7)
  guanosine(46) in tRNA + S-adenosyl-L-methionine = N(7)-methylguanosine(46) in tRNA + S-adenosyl-L-homocysteine [RHEA:42708]
